Pyruvate metabolism - Paracoccus fistulariae
KEGG pathway pfis00620
Organism: Paracoccus fistulariae (Prokaryotes > Bacteria > Alphaproteobacteria > Paracoccus)
Derived from the reference map by orthology, which does not show that the pathway is active here.
Class: Metabolism > Carbohydrate metabolism

Pyruvate oxidation, pyruvate => acetyl-CoA (module M00307, complete in this genome)
1. Pyruvate + Thiamin diphosphate => 2-(alpha-Hydroxyethyl)thiamine diphosphate. Pyruvate + Thiamin diphosphate <=> 2-(alpha-Hydroxyethyl)thiamine diphosphate + CO2 (R00014, EC 1.2.4.1). Catalysed by pyruvate dehydrogenase E1 component subunit alpha: pdhA (JHX87_08825); pyruvate dehydrogenase E1 component subunit beta: JHX87_08830.
2. 2-(alpha-Hydroxyethyl)thiamine diphosphate + Enzyme N6-(lipoyl)lysine <=> [Dihydrolipoyllysine-residue acetyltransferase] S-acetyldihydrolipoyllysine + Thiamin diphosphate (R03270, EC 1.2.4.1). Catalysed by pyruvate dehydrogenase E1 component subunit alpha: pdhA; pyruvate dehydrogenase E1 component subunit beta: JHX87_08830.
3. [Dihydrolipoyllysine-residue acetyltransferase] S-acetyldihydrolipoyllysine <=> Acetyl-CoA + Enzyme N6-(dihydrolipoyl)lysine. Acetyl-CoA + Enzyme N6-(dihydrolipoyl)lysine <=> CoA + [Dihydrolipoyllysine-residue acetyltransferase] S-acetyldihydrolipoyllysine (R02569, EC 2.3.1.12). Catalysed by pyruvate dehydrogenase E2 component (dihydrolipoyllysine-residue acetyltransferase): JHX87_08835.
  Alternative to steps 1-3: Pyruvate => Acetyl-CoA. Pyruvate + CoA + NAD+ <=> Acetyl-CoA + CO2 + NADH + H+ (R00209, EC 1.2.1.104). Catalysed by pyruvate dehydrogenase E1 component subunit alpha: pdhA; pyruvate dehydrogenase E1 component subunit beta: JHX87_08830; dihydrolipoyl dehydrogenase: lpdA (JHX87_04150), lpdA (JHX87_05285), lpdA (JHX87_06550); pyruvate dehydrogenase E2 component (dihydrolipoyllysine-residue acetyltransferase): JHX87_08835.
4. Enzyme N6-(dihydrolipoyl)lysine <=> Enzyme N6-(lipoyl)lysine. Enzyme N6-(dihydrolipoyl)lysine + NAD+ <=> Enzyme N6-(lipoyl)lysine + NADH + H+ (R07618, EC 1.8.1.4). Catalysed by dihydrolipoyl dehydrogenase: lpdA.

CAM (Crassulacean acid metabolism), light (module M00169, complete in this genome)
1. (S)-Malate <=> Pyruvate + CO2. (S)-Malate + NADP+ <=> Pyruvate + CO2 + NADPH + H+ (R00216, EC 1.1.1.40). Catalysed by malate dehydrogenase (oxaloacetate-decarboxylating)(NADP+): JHX87_17225, JHX87_11800.
2. Pyruvate <=> Phosphoenolpyruvate. ATP + Pyruvate + Orthophosphate <=> AMP + Phosphoenolpyruvate + Diphosphate (R00206, EC 2.7.9.1). Catalysed by pyruvate, orthophosphate dikinase: JHX87_05320.

Further reactions
  Oxaloacetate <=> (S)-Malate. (S)-Malate + NAD+ <=> Oxaloacetate + NADH + H+ (R00342, EC 1.1.1.37). Catalysed by malate dehydrogenase: mdh (JHX87_05230).
  Phosphoenolpyruvate => Pyruvate. ATP + Pyruvate <=> ADP + Phosphoenolpyruvate (R00200, EC 2.7.1.40). Catalysed by pyruvate kinase: pyk (JHX87_05075).
  Acetate <=> Acetyl adenylate. ATP + Acetate <=> Diphosphate + Acetyl adenylate (R00316, EC 6.2.1.1). Catalysed by acetyl-CoA synthetase: acs (JHX87_01845).
  Acetyl adenylate <=> Acetyl-CoA. Acetyl adenylate + CoA <=> AMP + Acetyl-CoA (R00236, EC 6.2.1.1). Catalysed by acetyl-CoA synthetase: acs.
  Acetyl-CoA => Acetoacetyl-CoA. 2 Acetyl-CoA <=> CoA + Acetoacetyl-CoA (R00238, EC 2.3.1.9). Catalysed by acetyl-CoA C-acetyltransferase: JHX87_01050, JHX87_04830, JHX87_06510, JHX87_11415, JHX87_14275.
  Acetyl-CoA => (S)-Malate. (S)-Malate + CoA <=> Acetyl-CoA + H2O + Glyoxylate (R00472, EC 2.3.3.9). Catalysed by malate synthase: JHX87_10955.
  Pyruvate => Oxaloacetate. ATP + Pyruvate + HCO3- <=> ADP + Orthophosphate + Oxaloacetate (R00344, EC 6.4.1.1). Catalysed by pyruvate carboxylase: JHX87_06085.
  Acetyl-CoA => Malonyl-CoA. ATP + Acetyl-CoA + HCO3- <=> ADP + Orthophosphate + Malonyl-CoA (R00742, EC 6.4.1.2). Catalysed by acetyl-CoA carboxylase, biotin carboxylase subunit: accC (JHX87_03725), JHX87_06820; acetyl-CoA carboxylase carboxyl transferase subunit alpha: JHX87_14345; acetyl-CoA carboxylase carboxyl transferase subunit beta: JHX87_16485; acetyl-CoA carboxylase biotin carboxyl carrier protein: accB (JHX87_03720), JHX87_06825; acetyl-CoA/propionyl-CoA/long-chain acyl-CoA carboxylase, biotin carboxylase, biotin carboxyl carrier protein: JHX87_09650.
  Acetyl-CoA => alpha-Isopropylmalate. alpha-Isopropylmalate + CoA <=> Acetyl-CoA + 3-Methyl-2-oxobutanoic acid + H2O (R01213, EC 2.3.3.13). Catalysed by 2-isopropylmalate synthase: JHX87_14755.
  (R)-Lactate => Pyruvate. (R)-Lactate + 2 Ferricytochrome c <=> Pyruvate + 2 Ferrocytochrome c + 2 H+ (R00197, EC 1.1.2.4). Catalysed by D-lactate dehydrogenase (cytochrome): JHX87_07525.
  Oxaloacetate <=> Phosphoenolpyruvate. ATP + Oxaloacetate <=> ADP + Phosphoenolpyruvate + CO2 (R00341, EC 4.1.1.49). Catalysed by phosphoenolpyruvate carboxykinase (ATP): JHX87_15200.
  Phosphoenolpyruvate => Pyruvate. Nucleoside triphosphate + Pyruvate <=> NDP + Phosphoenolpyruvate (R02320, EC 2.7.1.40). Catalysed by pyruvate kinase: pyk.
  (S)-Malate <=> Fumarate. (S)-Malate <=> Fumarate + H2O (R01082, EC 4.2.1.2). Catalysed by fumarate hydratase, class II: fumC (JHX87_16125).
  (S)-Lactate => Pyruvate. (S)-Lactate + 2 Ferricytochrome c <=> Pyruvate + 2 Ferrocytochrome c + 2 H+ (R00196, EC 1.1.2.3). Catalysed by L-lactate dehydrogenase (cytochrome): JHX87_03335, JHX87_09215.
  Acetaldehyde <=> Acetyl-CoA. Acetaldehyde + CoA + NAD+ <=> Acetyl-CoA + NADH + H+ (R00228, EC 1.2.1.10). Catalysed by acetaldehyde dehydrogenase: JHX87_04700.
  Acetaldehyde <=> Acetate. Acetaldehyde + NAD+ + H2O <=> Acetate + NADH + H+ (R00710, EC 1.2.1.3). Catalysed by aldehyde dehydrogenase (NAD+): JHX87_02985, JHX87_13230, JHX87_15040.
  Acetaldehyde <=> Acetate. Acetaldehyde + NADP+ + H2O <=> Acetate + NADPH + H+ (R00711, EC 1.2.1.-). Catalysed by aldehyde dehydrogenase: JHX87_12580.
  Ethanol <=> Acetaldehyde. Ethanol + NAD+ <=> Acetaldehyde + NADH + H+ (R00754, EC 1.1.1.1). Catalysed by S-(hydroxymethyl)glutathione dehydrogenase / alcohol dehydrogenase: JHX87_12320; alcohol dehydrogenase, propanol-preferring: adhP (JHX87_12585).
  (R)-S-Lactoylglutathione => (R)-Lactate. (R)-S-Lactoylglutathione + H2O <=> Glutathione + (R)-Lactate (R01736, EC 3.1.2.6). Catalysed by hydroxyacylglutathione hydrolase: gloB (JHX87_04560).
  (R)-Lactaldehyde <=> Methylglyoxal. (R)-Lactaldehyde + NAD+ <=> Methylglyoxal + NADH + H+ (R02527, EC 1.1.1.79). Catalysed by glyoxylate/hydroxypyruvate reductase: JHX87_14785.
  Methylglyoxal => (R)-Lactate. (R)-Lactate <=> Methylglyoxal + H2O (R09796, EC 4.2.1.130). Catalysed by D-lactate dehydratase / protein deglycase: hchA (JHX87_16615).
  (R)-S-Lactoylglutathione <=> Methylglyoxal. (R)-S-Lactoylglutathione <=> Glutathione + Methylglyoxal (R02530, EC 4.4.1.5). Catalysed by lactoylglutathione lyase: JHX87_06215, JHX87_15310.

Compounds on the reference map, across all species
Pyruvate; Acetyl-CoA; Acetate; Oxaloacetate; Succinate; Formate; Thiamin diphosphate; Phosphoenolpyruvate; Malonyl-CoA; Acetaldehyde; Fumarate; (S)-Malate; (S)-Lactate; Acetyl phosphate; (R)-Lactate; Acetoacetyl-CoA; (S)-Lactaldehyde; Ethanol; Methylglyoxal; (R)-Lactaldehyde; (R)-2-Hydroxybutane-1,2,4-tricarboxylate; (R)-2-Ethylmalate; alpha-Isopropylmalate; Acetylenedicarboxylate; (R)-S-Lactoylglutathione; 2-Hydroxyethylenedicarboxylate; 2-(alpha-Hydroxyethyl)thiamine diphosphate; Acetyl adenylate; 2-Propylmalate; Enzyme N6-(lipoyl)lysine; Enzyme N6-(dihydrolipoyl)lysine; [Dihydrolipoyllysine-residue acetyltransferase] S-acetyldihydrolipoyllysine

Modules complete in this genome
  Pyruvate oxidation, pyruvate => acetyl-CoA (M00307)
  CAM (Crassulacean acid metabolism), light (M00169)

Related pathways
  Glycolysis / Gluconeogenesis; Citrate cycle (TCA cycle); Fatty acid biosynthesis; Alanine, aspartate and glutamate metabolism; Glycine, serine and threonine metabolism; Valine, leucine and isoleucine biosynthesis; Lysine biosynthesis; Glyoxylate and dicarboxylate metabolism; Propanoate metabolism; Butanoate metabolism; Nicotinate and nicotinamide metabolism
